# beta-Alanine metabolism - Paraburkholderia kirstenboschensis
KEGG pathway pkf00410
Organism: Paraburkholderia kirstenboschensis (Prokaryotes > Bacteria > Betaproteobacteria > Paraburkholderia)
The steps and any description are KEGG's general ones. This genome's genes are matched to them by orthology.
Class: Metabolism > Metabolism of other amino acids

Pyrimidine degradation, uracil => beta-alanine, thymine => 3-aminoisobutanoate (module M00046, complete in this genome)
(1) Uracil <=> 5,6-Dihydrouracil. 5,6-Dihydrouracil + NAD+ <=> Uracil + NADH + H+ (R00977, EC 1.3.1.1). Catalysed by dihydropyrimidine dehydrogenase (NAD+) subunit PreT: RW095_24770; dihydropyrimidine dehydrogenase (NAD+) subunit PreA: preA (RW095_24775).
(2) 5,6-Dihydrouracil <=> 3-Ureidopropionate. 5,6-Dihydrouracil + H2O <=> 3-Ureidopropionate (R02269, EC 3.5.2.2). Catalysed by dihydropyrimidinase: hydA (RW095_04935), hydA (RW095_24785).
(3) 3-Ureidopropionate <=> beta-Alanine. 3-Ureidopropionate + H2O <=> beta-Alanine + CO2 + Ammonia (R00905, EC 3.5.1.6). Catalysed by beta-ureidopropionase / N-carbamoyl-L-amino-acid hydrolase: RW095_02695, RW095_24765, RW095_29995, RW095_12550.
(4) New starting compound: Thymine => (R)-5,6-Dihydrothymine. (R)-5,6-Dihydrothymine + NAD+ <=> Thymine + NADH + H+ (R11026, EC 1.3.1.1). Catalysed by dihydropyrimidine dehydrogenase (NAD+) subunit PreT: RW095_24770; dihydropyrimidine dehydrogenase (NAD+) subunit PreA: preA.
(5) (R)-5,6-Dihydrothymine => (R)-3-Ureidoisobutyrate. (R)-5,6-Dihydrothymine + H2O <=> (R)-3-Ureidoisobutyrate (R03055, EC 3.5.2.2). Catalysed by dihydropyrimidinase: hydA.
(6) (R)-3-Ureidoisobutyrate => (R)-3-Amino-2-methylpropanoate. (R)-3-Ureidoisobutyrate + H2O <=> (R)-3-Amino-2-methylpropanoate + CO2 + Ammonia (R04666, EC 3.5.1.6). Catalysed by beta-ureidopropionase / N-carbamoyl-L-amino-acid hydrolase: RW095_02695, RW095_24765, RW095_29995, RW095_12550.

Further reactions
* Propanoyl-CoA <=> Propenoyl-CoA. Electron-transferring flavoprotein + Propanoyl-CoA <=> Reduced electron-transferring flavoprotein + Propenoyl-CoA (R04432, EC 1.3.8.1). Catalysed by butyryl-CoA dehydrogenase: RW095_36155.
* Propenoyl-CoA <=> 3-Hydroxypropionyl-CoA. 3-Hydroxypropionyl-CoA <=> Propenoyl-CoA + H2O (R03045, EC 4.2.1.17). Catalysed by enoyl-CoA hydratase: RW095_33075.
* 3-Oxopropanoate => Acetyl-CoA. 3-Oxopropanoate + CoA + NAD+ <=> Acetyl-CoA + CO2 + NADH + H+ (R00705, EC 1.2.1.18, 1.2.1.27). Catalysed by malonate-semialdehyde dehydrogenase (acetylating) / methylmalonate-semialdehyde dehydrogenase: RW095_19355, RW095_34905, RW095_10750.
* 3-Oxopropanoate => Acetyl-CoA. 3-Oxopropanoate + CoA + NADP+ <=> Acetyl-CoA + CO2 + NADPH + H+ (R00706, EC 1.2.1.18). Catalysed by malonate-semialdehyde dehydrogenase (acetylating) / methylmalonate-semialdehyde dehydrogenase: RW095_19355, RW095_34905, RW095_10750.
* 3-Oxopropanoate <=> beta-Alanine. L-Alanine + 3-Oxopropanoate <=> Pyruvate + beta-Alanine (R00907, EC 2.6.1.18). Catalysed by beta-alanine--pyruvate transaminase: RW095_17655, RW095_39200.
* beta-Alanine <=> 3-Oxopropanoate. beta-Alanine + 2-Oxoglutarate <=> 3-Oxopropanoate + L-Glutamate (R00908, EC 2.6.1.19). Catalysed by 4-aminobutyrate aminotransferase: RW095_11200.
* beta-Alanine => Pantothenate. ATP + (R)-Pantoate + beta-Alanine <=> AMP + Diphosphate + Pantothenate (R02473, EC 6.3.2.1). Catalysed by pantoate--beta-alanine ligase: panC (RW095_39500).
* L-Aspartate => beta-Alanine. L-Aspartate <=> beta-Alanine + CO2 (R00489, EC 4.1.1.11). Catalysed by aspartate 1-decarboxylase: RW095_39495.
* 3-Aminopropanal => beta-Alanine. 3-Aminopropanal + NAD+ + H2O <=> beta-Alanine + NADH + H+ (R00904, EC 1.2.1.3). Catalysed by aldehyde dehydrogenase (NAD+): RW095_29285, RW095_17775, RW095_22020, RW095_01005, RW095_22635, RW095_28575, RW095_36505, RW095_39870, RW095_12055, RW095_12295.
* 4-Aminobutyraldehyde => 4-Aminobutanoate. 4-Aminobutyraldehyde + NAD+ + H2O <=> 4-Aminobutanoate + NADH + H+ (R02549, EC 1.2.1.3). Catalysed by aldehyde dehydrogenase (NAD+): RW095_29285, RW095_17775, RW095_22020, RW095_01005, RW095_22635, RW095_28575, RW095_36505, RW095_39870, RW095_12055, RW095_12295.

Modules complete in this genome
* Pyrimidine degradation, uracil => beta-alanine, thymine => 3-aminoisobutanoate (M00046)
